A KEGG organism pathway
Organism: Paracoccus mutanolyticus (Prokaryotes > Bacteria > Alphaproteobacteria > Paracoccus)
Genes are placed on KEGG's reference pathway by orthology. The organism may not use every step.
Only part of this genome's gene assignments is listed here.

Reactions
- Acetyl-CoA <=> Acetyl phosphate. Acetyl-CoA + Orthophosphate <=> CoA + Acetyl phosphate (R00230, EC 2.3.1.8). Catalysed by phosphate acetyltransferase: DPM13_12770, DPM13_12915.
- Sulfoacetaldehyde => Acetyl phosphate + Sulfite. Sulfoacetaldehyde + Orthophosphate <=> Acetyl phosphate + Sulfite (R05651, EC 2.3.3.15). Catalysed by sulfoacetaldehyde acetyltransferase: xsc (DPM13_12900).

The pathway described above: Taurine and hypotaurine metabolism - Paracoccus mutanolyticus
KEGG pathway pmut00430
Class: Metabolism > Metabolism of other amino acids
